superpathay of heme b biosynthesis from glutamate

Organism: Ruegeria pomeroyi DSS-3
Source: RPOM246200Cyc 24.0 (computationally predicted pathway/genome database)

Steps:
[tetrapyrrole biosynthesis I (from glutamate)]
1. a tRNAglu + L-glutamate + ATP => an L-glutamyl-[tRNAGlu] + diphosphate + AMP (EC 6.1.1.17; GLURS-RXN)
   enzyme: glutamate--tRNA ligase 2, encoded by SPO_RS10930
   enzyme: glutamate--tRNA ligase, encoded by SPO_RS02175
2. an L-glutamyl-[tRNAGlu] + NADPH + H+ => (S)-4-amino-5-oxopentanoate + NADP+ + a tRNAglu (EC 1.2.1.70; GLUTRNAREDUCT-RXN)
   no enzyme is linked to this step in the database
3. (S)-4-amino-5-oxopentanoate => 5-aminolevulinate (EC 5.4.3.8; GSAAMINOTRANS-RXN)
   enzyme: aspartate aminotransferase family protein, encoded by SPO_RS08125
   enzyme: glutamate-1-semialdehyde 2,1-aminomutase, encoded by SPO_RS21395
4. 2 5-aminolevulinate => H+ + 2 H2O + porphobilinogen (EC 4.2.1.24; PORPHOBILSYNTH-RXN)
   enzyme: porphobilinogen synthase, encoded by SPO_RS10530
5. H2O + 4 porphobilinogen => 4 ammonium + preuroporphyrinogen (EC 2.5.1.61; OHMETHYLBILANESYN-RXN)
   enzyme: hydroxymethylbilane synthase, encoded by SPO_RS18495
6. preuroporphyrinogen => uroporphyrinogen-III + H2O (EC 4.2.1.75; UROGENIIISYN-RXN)
   enzyme: uroporphyrinogen-III synthase, encoded by SPO_RS19555
[heme b biosynthesis I (aerobic)]
7. uroporphyrinogen-III + 4 H+ => coproporphyrinogen III + 4 CO2 (EC 4.1.1.37; UROGENDECARBOX-RXN)
   enzyme: uroporphyrinogen decarboxylase, encoded by SPO_RS18490
8. coproporphyrinogen III + dioxygen + 2 H+ => protoporphyrinogen IX + 2 CO2 + 2 H2O (EC 1.3.3.3; RXN0-1461)
   enzyme: coproporphyrinogen III oxidase, encoded by SPO_RS18515
9. protoporphyrinogen IX + 3 dioxygen => protoporphyrin IX + 3 hydrogen peroxide (EC 1.3.3.4; PROTOPORGENOXI-RXN)
   no enzyme is linked to this step in the database
10. protoporphyrin IX + Fe2+ => protoheme + 2 H+ (EC 4.99.1.1; PROTOHEMEFERROCHELAT-RXN)
   enzyme: ferrochelatase, encoded by SPO_RS00370

Genes (12): SPO_RS10930, SPO_RS02175, SPO_RS08125, SPO_RS21395, SPO_RS10530, SPO_RS18495, SPO_RS19555, SPO_RS18490, SPO_RS18515, SPO_RS00370, SPO_RS08805, SPO_RS08810

Identifier: PWY-5918
Pathway class: Heme b Biosynthesis
Sub-pathways: heme b biosynthesis I (aerobic); tetrapyrrole biosynthesis I (from glutamate)
Linked pathways: L-glutamate -> L-glutamate Biosynthesis
Evidence: computational
